Organism: Populus trichocarpa
Source: MapMan bin assignment (PLAZA 5.0)

Light (84):
LOC127905518, LOC18094494, LOC18096237, LOC18097053, LOC18097291, LOC18098048, LOC18098121, LOC18098184, LOC18098446, LOC18099267, LOC18099489, LOC18099855, LOC18100482, LOC18100781, LOC18102473, LOC18105544, LOC18105795, LOC7453722, LOC7454503, LOC7454592, LOC7455637, LOC7456298, LOC7456372, LOC7456825, LOC7457571,
LOC7458732, LOC7459020, LOC7459525, LOC7459749, LOC7460057, LOC7460058, LOC7460504, LOC7460787, LOC7461224, LOC7462032, LOC7464743, LOC7464824, LOC7467530, LOC7467655, LOC7467800, LOC7468530, LOC7468591, LOC7468813, LOC7468949, LOC7468956, LOC7471175, LOC7471583, LOC7472635, LOC7473193, LOC7473229,
LOC7474855, LOC7477210, LOC7478839, LOC7478869, LOC7479329, LOC7479602, LOC7480707, LOC7482219, LOC7482233, LOC7482913, LOC7483457, LOC7484386, LOC7485411, LOC7485825, LOC7485902, LOC7485941, LOC7486597, LOC7487264, LOC7488588, LOC7488958, LOC7489769, LOC7490180, LOC7491305, LOC7492485, LOC7492759,
LOC7493520, LOC7494653, LOC7494795, LOC7495156, LOC7495635, LOC7496539, Potri.004G203000, Potri.008G166632, Potri.009G170640

Symbiont (72):
LOC7478659, LOC7460712, LOC7483964, LOC7482367, LOC18099330, LOC7483245, LOC7469885, LOC18096346, LOC7477839, LOC7488055, LOC7473142, LOC7483284, LOC7495805, Potri.008G011541, LOC7461361, LOC7464901, LOC7463170, LOC7479122, LOC7474231, LOC18098145, LOC18104601, LOC7473444, LOC7486716, LOC7495994, LOC7457719,
LOC18099328, LOC7490648, LOC127905640, LOC7481692, LOC7476297, LOC112324761, LOC7485001, Potri.011G148900, LOC7477999, LOC7468093, LOC7469140, LOC7468092, LOC7478350, LOC7498045, LOC7478102, LOC7455427, LOC18105675, LOC7476938, LOC7462513, LOC7496857, LOC18102794, LOC7475553, LOC18111175, LOC7497745, LOC7497869,
LOC7463101, LOC7498107, LOC7486747, LOC7493976, LOC7455617, LOC7498043, LOC7460460, LOC7454530, Potri.001G453100, LOC7495954, LOC7481691, LOC7469575, LOC7473445, LOC7465475, Potri.013G056700, LOC7483484, LOC7485816, LOC7467716, LOC18098313, LOC7485639, LOC7465565, LOC7478745

Virus (24):
LOC18094198, LOC18094204, LOC18096933, LOC18101348, LOC18106627, LOC18106630, LOC18111276, LOC7453959, LOC7457794, LOC7457848, LOC7459074, LOC7459545, LOC7459758, LOC7459991, LOC7461515, LOC7463468, LOC7474631, LOC7478661, LOC7478746, LOC7479067, LOC7480736, LOC7487395, LOC7488886, LOC7493563

Multi-stress (3):
- Potri.010G025200
- LOC7487776 (translocator protein homolog)
- LOC7457947 (translocator protein homolog)

Carbon dioxide (9):
- LOC18094421 (protein DETOXIFICATION 56)
- LOC18097321 (serine/threonine/tyrosine-protein kinase HT1)
- LOC18097834 (serine/threonine-protein kinase SRK2E)
- LOC7457725 (serine/threonine-protein kinase STY13)
- LOC7479234 (protein DETOXIFICATION 56)
- LOC7482348 (serine/threonine-protein kinase STY13)
- LOC7483489 (serine/threonine-protein kinase STY13)
- LOC7485417 (serine/threonine/tyrosine-protein kinase HT1)
- LOC7490003 (serine/threonine-protein kinase SRK2E)

Gravity (20):
- LOC112326632 (E3 ubiquitin-protein ligase WAV3)
- LOC7496563 (protein LAZY 1)
- LOC7472508 (protein SCARECROW-like)
- LOC7488369 (chaperone protein dnaJ 15)
- LOC18100317 (protein NEGATIVE GRAVITROPIC RESPONSE OF ROOTS)
- LOC7482796 (protein LAZY 1)
- LOC7475680 (protein DEEPER ROOTING 1)
- LOC18102563 (chaperone protein dnaJ 15)
- LOC18102365 (chaperone protein dnaJ 16)
- LOC7467595 (E3 ubiquitin-protein ligase SGR9, amyloplastic)
- LOC18103745 (protein SHORT-ROOT)
- LOC7491733 (protein SHORT-ROOT)
- LOC7469211 (PH, RCC1 and FYVE domains-containing protein 1)
- LOC7491963 (E3 ubiquitin-protein ligase SGR9, amyloplastic)
- LOC7467827 (PH, RCC1 and FYVE domains-containing protein 1)
- LOC7495796 (protein LAZY 1)
- LOC18094709 (protein DEEPER ROOTING 1)
- LOC18106876 (protein SHORT-ROOT)
- LOC18100050 (protein SCARECROW)
- LOC7473245 (chaperone protein dnaJ 16)

Temperature (31):
LOC18094138 LOC18095510 LOC18095759 LOC18099183 LOC18100705 LOC18101089 LOC18102455 LOC18105736 LOC18105737 LOC18107312 LOC7454469 LOC7454596 LOC7457576 LOC7463174 LOC7465629 LOC7465635 LOC7469135 LOC7470385 LOC7470815 LOC7470969 LOC7472615 LOC7478075 LOC7482117 LOC7484556 LOC7484562
LOC7485825 LOC7485902 LOC7490918 LOC7491874 LOC7494260 Potri.019G042201

Drought (3):
LOC18105685, LOC7490510, Potri.006G281000

Salinity (18):
LOC18106645, LOC7475189, LOC7496399, LOC7485288, LOC7475521, LOC18096740, LOC7482891, LOC7475188, LOC18101535, LOC7462643, LOC7461837, LOC7462262, LOC7470095, LOC7493546, LOC7493344, LOC7456018, LOC18099385, LOC7474692

Toxic compounds (26):
- LOC18099166 (thiosulfate sulfurtransferase 18)
- Potri.013G131200
- LOC18094380 (metallothionein-like protein type 2)
- LOC7485706 (metallothionein-like protein type 2)
- LOC7462330 (metallothionein-like protein type 3)
- LOC18097456 (ABC transporter C family member 12)
- LOC7454924 (metallothionein-like protein type 2)
- LOC112325189 (metallothionein-like protein type 3)
- LOC7483639 (ABC transporter C family member 2)
- LOC18100139 (dual specificity phosphatase Cdc25)
- Potri.019G100001
- LOC112329017 (metallothionein-like protein type 2)
- LOC7488119 (metallothionein-like protein type 2)
- LOC7467597 (glutathione S-transferase L3)
- LOC7455714 (glutathione gamma-glutamylcysteinyltransferase 3)
- LOC7457899 (protein IN2-1 homolog B)
- LOC7489615 (protein IN2-1 homolog B)
- LOC18099119 (thiosulfate sulfurtransferase 16, chloroplastic)
- LOC7481687 (EC protein III-like)
- Potri.004G206400
- LOC18109980 (ABC transporter C family member 12)
- LOC7485591 (ABC transporter C family member 12)
- LOC7491310 (protein HIGH ARSENIC CONTENT 1, mitochondrial)
- LOC7490612 (thiosulfate sulfurtransferase 16, chloroplastic)
- LOC18100253 (glutathione S-transferase L3)
- LOC7464424 (glutathione gamma-glutamylcysteinyltransferase 1)

Damage (5):
- LOC7477127 (uncharacterized LOC7477127)
- LOC7497791 (receptor-like protein kinase)
- LOC7467448 (allergen Asp f 7 homolog)
- Potri.007G081700
- LOC7486765 (receptor-like protein kinase)

Pathogen (238):
LOC7489886, LOC18103105, LOC18109303, Potri.019G013750, LOC18108139, LOC7489462, LOC7463445, Potri.016G093900, LOC7475382, LOC18107942, LOC7458827, Potri.019G001314, LOC127905314, LOC18108431, LOC7484624, LOC7470440, LOC7469539, Potri.013G043800, LOC18107961, Potri.T126506, LOC7484290, LOC18110817, LOC18108542, LOC18094348, LOC112325857,
LOC7454265, LOC7469644, Potri.011G008868, LOC7484319, LOC7458835, LOC18100928, Potri.005G004500, Potri.T127106, LOC18111198, LOC18108127, LOC7479865, Potri.T126706, Potri.001G180750, LOC7489617, LOC18108143, LOC18107951, LOC18100172, LOC7457126, LOC112325707, LOC7458724, LOC18104948, LOC7461593, LOC18110991, LOC7464719, LOC18108430,
LOC7460251, LOC7485633, Potri.017G105501, LOC7469544, LOC18098478, LOC18097319, LOC7478140, LOC7485589, LOC7484091, LOC7462902, LOC18102861, Potri.011G009251, LOC7458144, LOC7477966, LOC7478912, LOC7494229, LOC7464099, LOC18108543, LOC7470930, LOC7467548, LOC7458019, LOC7465109, LOC18108419, LOC7484082, Potri.019G070393,
LOC18095349, Potri.001G401800, Potri.018G133200, LOC7481536, LOC7486331, LOC7484284, Potri.T002066, LOC112324753, Potri.004G138100, LOC7486752, LOC7456208, Potri.012G074600, LOC7484538, Potri.019G097100, Potri.T011300, LOC18110884, LOC18107959, Potri.011G015050, Potri.006G058500, Potri.007G143100, LOC18095161, LOC7470441, LOC7485418, Potri.013G098100, LOC7476770,
LOC18099211, LOC7465012, LOC7468718, LOC7469781, LOC7472083, LOC7460408, LOC18102891, Potri.001G206700, Potri.011G008612, LOC7453751, LOC18097187, Potri.005G004366, LOC7485414, LOC7488115, LOC7468950, LOC18101817, Potri.006G282900, LOC18097458, LOC7484086, LOC7498148, LOC7480177, Potri.019G046000, Potri.013G097050, Potri.019G069866, LOC18108173,
LOC7477970, LOC7481468, LOC7493515, LOC18108407, Potri.006G038900, LOC7460229, LOC7498127, Potri.005G032000, LOC7470182, LOC127903956, LOC18096654, LOC18110155, LOC18108520, LOC18100732, LOC7484089, LOC18104369, LOC7487449, LOC7465901, LOC112327595, Potri.019G003942, LOC7464100, LOC7471157, LOC7479671, LOC18100251, LOC112325181,
LOC7484771, Potri.006G282600, LOC7481198, LOC18094720, Potri.016G061300, Potri.011G013700, LOC18104501, Potri.011G012475, LOC7496873, LOC7466874, LOC7497771, Potri.013G098000, LOC127904837, Potri.019G098500, LOC7459255, Potri.002G259500, LOC7460572, Potri.019G013300, Potri.013G037599, LOC127904813, LOC7484529, LOC7466836, LOC7458878, LOC7478348, LOC7475643,
LOC7483989, LOC7462536, LOC18099869, LOC18101192, LOC7491101, Potri.019G113701, LOC7474956, LOC18094340, LOC18098615, LOC18102810, LOC7487132, LOC7485590, LOC7466769, Potri.007G038900, LOC127905054, Potri.019G069600, LOC7491982, Potri.005G030413, LOC7494533, LOC18100011, Potri.019G070300, LOC7462070, LOC112323404, Potri.003G084333, LOC18095904,
Potri.019G097580, LOC18104259, Potri.011G008740, Potri.005G004000, LOC18107952, LOC18100332, Potri.005G031101, LOC7465911, Potri.T001933, LOC7493550, LOC18102882, LOC18105784, Potri.006G283000, Potri.019G001602, LOC7484104, Potri.015G043501, LOC127904826, LOC18098378, LOC7485703, Potri.006G269950, Potri.011G014101, Potri.T002200, LOC18100292, Potri.017G104301, LOC18108000,
LOC7455668, Potri.006G195500, LOC7497604, LOC18108540, LOC7483943, Potri.005G004100, LOC7465900, Potri.019G097300, LOC7475654, LOC7475818, Potri.006G282300, LOC7495130, Potri.013G097000

MapMan bin: External stimuli response
Identifier: 26
Child terms with annotated genes: External stimuli response > light (84); External stimuli response > symbiont (72); External stimuli response > virus (24); External stimuli response > multi-stress (3); External stimuli response > carbon dioxide (9); External stimuli response > gravity (20); External stimuli response > temperature (31); External stimuli response > drought (3); External stimuli response > salinity (18); External stimuli response > toxic compounds (26); External stimuli response > damage (5); External stimuli response > pathogen (238)
